One subsystem of EMBL GEMs Intrasporangium chromatireducens Q5 1, a genome-scale metabolic model of Intrasporangium chromatireducens Q5 1: 15 reactions and 1 gene.
The model file names no subsystems; reactions are grouped by the subsystem or pathway that their identifiers have in BiGG, VMH, KEGG or MetaCyc, so a group may be only a fragment of its pathway.

1. 3-methylbutanoic acid transport via diffusion (extracellular to periplasm)
   3-Methylbutanoic acid [extracellular space] <=> 3-Methylbutanoic acid [periplasm]

2. 4-hydroxybenzaldehyde transport via diffusion (extracellular to periplasm)
   4-Hydroxybenzaldehyde [extracellular space] <=> 4-Hydroxybenzaldehyde [periplasm]

3. Adenosine transport via diffusion (extracellular to periplasm)
   Adenosine [extracellular space] <=> Adenosine [periplasm]

4. Arsenate transporter (extracellular to periplasm)
   Arsenate [extracellular space] <=> Arsenate [periplasm]

5. Benzaldehyde transport via diffusion (Extra-organism to periplasm)
   Benzaldehyde [periplasm] <=> Benzaldehyde [extracellular space]

6. Deoxyadenosine transport via diffusion (extracellular to periplasm)
   Deoxyadenosine [extracellular space] <=> Deoxyadenosine [periplasm]

7. Deoxycytidine transport via diffusion (extracellular to periplasm)
   Deoxycytidine [extracellular space] <=> Deoxycytidine [periplasm]

8. 4-hydroxyphenylacetate transport via diffusion (extracellular to periplasm)
   4-Hydroxyphenylacetate [extracellular space] <=> 4-Hydroxyphenylacetate [periplasm]
   Genes: WP_034714393.1

9. Inosine transport via diffusion (extracellular to periplasm)
   Inosine [extracellular space] <=> Inosine [periplasm]

10. Protoheme transport irreversible out via diffusion (periplasm to extracellular)
   Protoheme [periplasm] => Protoheme [extracellular space]

11. P Xylt1
   P-methyltoluene [extracellular space] <=> P-methyltoluene [periplasm]

12. Salmochelin S4 Fe III transport via ton system extracellular
   H+ [periplasm] + Salmochelin-S4-Fe-III [extracellular space] => H+ [cytosol] + Salmochelin-S4-Fe-III [periplasm]

13. Tetradecenoate transport via facilitated irreversible diffusion (extracellular to periplasm)
   Tetradecenoate (n-C14:1) [extracellular space] => Tetradecenoate (n-C14:1) [periplasm]

14. Uridine transport via diffusion (extracellular to periplasm)
   Uridine [extracellular space] <=> Uridine [periplasm]

15. Vanillin transport via diffusion  extracellular to periplasm
   Vanillin [extracellular space] <=> Vanillin [periplasm]

Subsystem: Transport, Outer Membrane